A KEGG organism pathway
Organism: Exiguobacterium mexicanum (Prokaryotes > Bacteria > Bacilli > Exiguobacterium)
The steps and any description are KEGG's general ones. This genome's genes are matched to them by orthology.
Only part of this genome's gene assignments is listed here.

Reaction sequence 1 (genes listed for only part of it):
Step 1: L-Glutamate => L-Glutamyl-tRNA(Glu). Reaction R05578.
Step 2: L-Glutamyl-tRNA(Glu) => (S)-4-Amino-5-oxopentanoate. L-Glutamyl-tRNA(Glu) + NADPH + H+ <=> (S)-4-Amino-5-oxopentanoate + tRNA(Glu) + NADP+ (R04109, EC 1.2.1.70). Catalysed by glutamyl-tRNA reductase: hemA (ACNOIU_10800).
Step 3: (S)-4-Amino-5-oxopentanoate => 5-Aminolevulinate. Reaction R02272.
Step 4: 5-Aminolevulinate => Porphobilinogen. 2 5-Aminolevulinate <=> Porphobilinogen + 2 H2O (R00036, EC 4.2.1.24). Catalysed by porphobilinogen synthase: hemB (ACNOIU_10785).
Step 5: Porphobilinogen => Hydroxymethylbilane. 4 Porphobilinogen + H2O <=> Hydroxymethylbilane + 4 Ammonia (R00084, EC 2.5.1.61). Catalysed by hydroxymethylbilane synthase: hemC (ACNOIU_10795).
Step 6: Hydroxymethylbilane => Uroporphyrinogen III. Reaction R03165.
Step 7: Uroporphyrinogen III => Coproporphyrinogen III. Uroporphyrinogen III <=> Coproporphyrinogen III + 4 CO2 (R03197, EC 4.1.1.37). Catalysed by uroporphyrinogen decarboxylase: hemE (ACNOIU_11615).
Step 8: Coproporphyrinogen III => Protoporphyrinogen IX. Coproporphyrinogen III + 2 S-Adenosyl-L-methionine <=> Protoporphyrinogen IX + 2 CO2 + 2 L-Methionine + 2 5'-Deoxyadenosine (R06895, EC 1.3.98.3). Catalysed by oxygen-independent coproporphyrinogen III oxidase: hemW (ACNOIU_05635).
Step 9: Protoporphyrinogen IX => Protoporphyrin. Protoporphyrinogen IX + 3 Oxygen <=> Protoporphyrin + 3 Hydrogen peroxide (R03222, EC 1.3.3.4). Catalysed by protoporphyrinogen/coproporphyrinogen III oxidase: hemG (ACNOIU_11605), hemG (ACNOIU_12795).
Step 10: Protoporphyrin => Heme. Protoporphyrin + Fe2+ <=> Heme + 2 H+ (R00310, EC 4.98.1.1). Catalysed by protoporphyrin/coproporphyrin ferrochelatase: hemH (ACNOIU_11610).

Reaction sequence 2 (genes listed for only part of it):
Step 1: L-Glutamyl-tRNA(Glu) => (S)-4-Amino-5-oxopentanoate. Reaction R04109 (hemA), as in step 2 of reaction sequence 1.
Step 2: (S)-4-Amino-5-oxopentanoate => 5-Aminolevulinate. Reaction R02272.
Step 3: 5-Aminolevulinate => Porphobilinogen. Reaction R00036 (hemB), as in step 4 of reaction sequence 1.
Step 4: Porphobilinogen => Hydroxymethylbilane. Reaction R00084 (hemC), as in step 5 of reaction sequence 1.
Step 5: Hydroxymethylbilane => Uroporphyrinogen III. Reaction R03165.
Step 6: Uroporphyrinogen III => Coproporphyrinogen III. Reaction R03197 (hemE), as in step 7 of reaction sequence 1.
Step 7: Coproporphyrinogen III => Coproporphyrin III. Coproporphyrinogen III + 3 Oxygen <=> Coproporphyrin III + 3 Hydrogen peroxide (R04178, EC 1.3.3.15). Catalysed by protoporphyrinogen/coproporphyrinogen III oxidase: hemG.
Step 8: Coproporphyrin III => Fe-coproporphyrin III. Fe-coproporphyrin III + 2 H+ <=> Coproporphyrin III + Fe2+ (R11329, EC 4.99.1.9). Catalysed by protoporphyrin/coproporphyrin ferrochelatase: hemH.
Step 9: Fe-coproporphyrin III => Heme. Reaction R11522.

Further reactions:
- Uroporphyrinogen I => Coproporphyrinogen I. Uroporphyrinogen I <=> Coproporphyrinogen I + 4 CO2 (R04972, EC 4.1.1.37). Catalysed by uroporphyrinogen decarboxylase: hemE.
- Heme => Heme O. Heme + H2O + trans,trans-Farnesyl diphosphate <=> Heme O + Diphosphate (R07411, EC 2.5.1.141). Catalysed by heme o synthase: cyoE (ACNOIU_09960).
- Heme O => Heme A. Heme O + H2O + 2 Acceptor <=> Heme A + 2 Reduced acceptor (R07412, EC 1.17.99.9). Catalysed by heme a synthase: ACNOIU_09965.

Name of this pathway: Porphyrin metabolism - Exiguobacterium mexicanum
KEGG pathway emex00860
Class: Metabolism > Metabolism of cofactors and vitamins

Porphyrins are a group of chemical compounds with the backbone ring structure consisting of four linked pyrrole units. Metal complexes of porphyrins, as well as those of corrinoids with the one-carbon shorter ring structure, play important biological roles. They include iron-containing heme, magnesium-containing chlorophyll, nickel-containing coenzyme F430 and cobalt-containing cobamide (such as vitamin B12 coenzyme) as shown in this map.
